Organism: Homo sapiens
Evidence: text mining, prediction, high-throughput screens or automatic expansion of pathway diagrams; not curated as such by hand

Text-mined or predicted regulation:
Transcription factors without a cited paper, each regulates transcription of [this gene product]: CTCF, GATA2, SPI1 [PAZAR, DoRothEA confidence D]

Target: OLAH
Identifier: Q9NV23
Protein name: S-acyl fatty acid synthase thioesterase, medium chain